A KEGG organism pathway
Organism: Kaistella flava (ex Peng et al. 2021) (Prokaryotes > Bacteria > Bacteroidota > Kaistella)
The steps and any description are KEGG's general ones. This genome's genes are matched to them by orthology.
Only part of this genome's gene assignments is listed here.

[Reaction sequence 1]
1) Chorismate => Anthranilate. Chorismate + Ammonia <=> Anthranilate + Pyruvate + H2O (R00985, EC 4.1.3.27). Catalysed by anthranilate synthase component I: Q73A0000_02385; anthranilate synthase component II: Q73A0000_02390. Alternatively: Chorismate + L-Glutamine <=> Anthranilate + Pyruvate + L-Glutamate (R00986, EC 4.1.3.27). Catalysed by anthranilate synthase component I: Q73A0000_02385; anthranilate synthase component II: Q73A0000_02390.
2) Anthranilate <=> N-(5-Phospho-D-ribosyl)anthranilate. N-(5-Phospho-D-ribosyl)anthranilate + Diphosphate <=> Anthranilate + 5-Phospho-alpha-D-ribose 1-diphosphate (R01073, EC 2.4.2.18). Catalysed by anthranilate phosphoribosyltransferase: trpD (Q73A0000_02395).
3) N-(5-Phospho-D-ribosyl)anthranilate <=> 1-(2-Carboxyphenylamino)-1-deoxy-D-ribulose 5-phosphate (R03509, EC 5.3.1.24). Catalysed by phosphoribosylanthranilate isomerase: Q73A0000_02405.
4) 1-(2-Carboxyphenylamino)-1-deoxy-D-ribulose 5-phosphate <=> Indoleglycerol phosphate. 1-(2-Carboxyphenylamino)-1-deoxy-D-ribulose 5-phosphate <=> Indoleglycerol phosphate + CO2 + H2O (R03508, EC 4.1.1.48). Catalysed by indole-3-glycerol phosphate synthase: trpC (Q73A0000_02400).
5) Indoleglycerol phosphate <=> L-Tryptophan. L-Serine + Indoleglycerol phosphate <=> L-Tryptophan + D-Glyceraldehyde 3-phosphate + H2O (R02722, EC 4.2.1.20). Catalysed by tryptophan synthase alpha chain: Q73A0000_02420; tryptophan synthase beta chain: trpB (Q73A0000_02410).

[Reaction sequence 2 (genes listed for only part of it)]
1) Phosphoenolpyruvate + D-Erythrose 4-phosphate => 2-Dehydro-3-deoxy-D-arabino-heptonate 7-phosphate. Reaction R01826.
2) 2-Dehydro-3-deoxy-D-arabino-heptonate 7-phosphate => 3-Dehydroquinate. 2-Dehydro-3-deoxy-D-arabino-heptonate 7-phosphate <=> 3-Dehydroquinate + Orthophosphate (R03083, EC 4.2.3.4). Catalysed by 3-dehydroquinate synthase: aroB (Q73A0000_06445).
3) 3-Dehydroquinate <=> 3-Dehydroshikimate. 3-Dehydroquinate <=> 3-Dehydroshikimate + H2O (R03084, EC 4.2.1.10). Catalysed by 3-dehydroquinate dehydratase II: Q73A0000_10630.
4) 3-Dehydroshikimate <=> Shikimate. Reaction R02413.
5) Shikimate => Shikimate 3-phosphate. ATP + Shikimate <=> ADP + Shikimate 3-phosphate (R02412, EC 2.7.1.71). Catalysed by shikimate kinase: Q73A0000_16245.
6) Shikimate 3-phosphate <=> 5-O-(1-Carboxyvinyl)-3-phosphoshikimate. Phosphoenolpyruvate + Shikimate 3-phosphate <=> Orthophosphate + 5-O-(1-Carboxyvinyl)-3-phosphoshikimate (R03460, EC 2.5.1.19). Catalysed by 3-phosphoshikimate 1-carboxyvinyltransferase: Q73A0000_10300.
7) 5-O-(1-Carboxyvinyl)-3-phosphoshikimate => Chorismate. 5-O-(1-Carboxyvinyl)-3-phosphoshikimate <=> Chorismate + Orthophosphate (R01714, EC 4.2.3.5). Catalysed by chorismate synthase: aroC (Q73A0000_09950).

[Reaction sequence 3]
1) Chorismate <=> Prephenate (R01715, EC 5.4.99.5). Catalysed by chorismate mutase: Q73A0000_03010.
2) Prephenate => Phenylpyruvate. Prephenate <=> Phenylpyruvate + H2O + CO2 (R01373, EC 4.2.1.51). Catalysed by prephenate dehydratase: pheA (Q73A0000_16670).
3) Phenylpyruvate <=> L-Phenylalanine. L-Phenylalanine + 2-Oxoglutarate <=> Phenylpyruvate + L-Glutamate (R00694, EC 2.6.1.1, 2.6.1.9). Catalysed by aspartate aminotransferase: Q73A0000_02760, Q73A0000_03085, Q73A0000_14900; histidinol-phosphate aminotransferase: hisC (Q73A0000_06215).

[Reaction sequence 4]
1) Chorismate <=> Prephenate. Reaction R01715 (Q73A0000_03010), as in step 1 of reaction sequence 3.
2) Prephenate <=> 3-(4-Hydroxyphenyl)pyruvate. Prephenate + NAD+ <=> 3-(4-Hydroxyphenyl)pyruvate + CO2 + NADH + H+ (R01728, EC 1.3.1.12). Catalysed by prephenate dehydrogenase: Q73A0000_02560.
3) 3-(4-Hydroxyphenyl)pyruvate <=> L-Tyrosine. L-Tyrosine + 2-Oxoglutarate <=> 3-(4-Hydroxyphenyl)pyruvate + L-Glutamate (R00734, EC 2.6.1.1, 2.6.1.9). Catalysed by aspartate aminotransferase: Q73A0000_02760, Q73A0000_03085, Q73A0000_14900; histidinol-phosphate aminotransferase: hisC.

[Further reactions]
* L-Arogenate => L-Phenylalanine. L-Arogenate <=> L-Phenylalanine + H2O + CO2 (R00691, EC 4.2.1.51). Catalysed by prephenate dehydratase: pheA.
* Indoleglycerol phosphate <=> Indole. Indoleglycerol phosphate <=> Indole + D-Glyceraldehyde 3-phosphate (R02340, EC 4.2.1.20). Catalysed by tryptophan synthase alpha chain: Q73A0000_02420; tryptophan synthase beta chain: trpB.
* Indole => L-Tryptophan. L-Serine + Indole <=> L-Tryptophan + H2O (R00674, EC 4.2.1.20). Catalysed by tryptophan synthase alpha chain: Q73A0000_02420; tryptophan synthase beta chain: trpB.

Name of this pathway: Phenylalanine, tyrosine and tryptophan biosynthesis - Kaistella flava (ex Peng et al. 2021)
KEGG pathway kfa00400
Class: Metabolism > Amino acid metabolism

[Modules complete in this genome]
* Tryptophan biosynthesis, chorismate => tryptophan (M00023)
